DNA damage response > nucleotide excision repair (NER) > multi-functional TFIIh complex > core module
Davidia involucrata, MapMan bin assignment (PLAZA 5.0)

Identifier: 14.6.3.2
Parent bin: DNA damage response > nucleotide excision repair (NER) > multi-functional TFIIh complex
Child terms with annotated genes: DNA damage response > nucleotide excision repair (NER) > multi-functional TFIIh complex > core module > subunit XPD (1); DNA damage response > nucleotide excision repair (NER) > multi-functional TFIIh complex > core module > subunit SSL1 (1); DNA damage response > nucleotide excision repair (NER) > multi-functional TFIIh complex > core module > subunit SSL2/XPB (1); DNA damage response > nucleotide excision repair (NER) > multi-functional TFIIh complex > core module > subunit TFB1 (2); DNA damage response > nucleotide excision repair (NER) > multi-functional TFIIh complex > core module > subunit TFB2 (2); DNA damage response > nucleotide excision repair (NER) > multi-functional TFIIh complex > core module > subunit TFB4 (1); DNA damage response > nucleotide excision repair (NER) > multi-functional TFIIh complex > core module > subunit TFB5 (2)

DNA damage response > nucleotide excision repair (NER) > multi-functional TFIIh complex > core module > subunit XPD (1):
Dinv34746

DNA damage response > nucleotide excision repair (NER) > multi-functional TFIIh complex > core module > subunit SSL1 (1):
- Dinv30520

DNA damage response > nucleotide excision repair (NER) > multi-functional TFIIh complex > core module > subunit SSL2/XPB (1):
Dinv37619

DNA damage response > nucleotide excision repair (NER) > multi-functional TFIIh complex > core module > subunit TFB1 (2):
Dinv10375, Dinv40895

DNA damage response > nucleotide excision repair (NER) > multi-functional TFIIh complex > core module > subunit TFB2 (2):
Dinv40543, Dinv07544

DNA damage response > nucleotide excision repair (NER) > multi-functional TFIIh complex > core module > subunit TFB4 (1):
- Dinv07241

DNA damage response > nucleotide excision repair (NER) > multi-functional TFIIh complex > core module > subunit TFB5 (2):
Dinv00491 Dinv08998
